Isopentenyl diphosphate biosynthesis via DXP pathway in Pseudomonas syringae pv. pisi str. 1704B

Class: Isoprenoid biosynthesis. Proteins placed by automatic annotation (unreviewed entries).

Sub-pathway: isopentenyl diphosphate from 1-deoxy-D-xylulose 5-phosphate
Step 1 of 6: 1-deoxy-D-xylulose-5-phosphate reductoisomerase (EC 1.1.1.267). Genes: dxr (PSYPI_00410, F3G1M0)
  2-C-methyl-D-erythritol 4-phosphate + NADP(+) = 1-deoxy-D-xylulose 5-phosphate + NADPH + H(+) [RHEA:13717]
Step 2 of 6: 2-C-methyl-D-erythritol 4-phosphate cytidylyltransferase (EC 2.7.7.60). Genes: ispD (PSYPI_00305, F3G1K3)
  2-C-methyl-D-erythritol 4-phosphate + CTP + H(+) = 4-CDP-2-C-methyl-D-erythritol + diphosphate [RHEA:13429]
Step 3 of 6: 4-(cytidine 5'-diphospho)-2-C-methyl-D-erythritol kinase (EC 2.7.1.148). Genes: ipk (PSYPI_19571, F3GBL3)
  4-CDP-2-C-methyl-D-erythritol + ATP = 4-CDP-2-C-methyl-D-erythritol 2-phosphate + ADP + H(+) [RHEA:18437]
Step 4 of 6: 2-C-methyl-D-erythritol 2,4-cyclodiphosphate synthase (EC 4.6.1.12). Genes: ispF (PSYPI_00285, F3G1J9)
  4-CDP-2-C-methyl-D-erythritol 2-phosphate = 2-C-methyl-D-erythritol 2,4-cyclic diphosphate + CMP [RHEA:23864]
Step 5 of 6: (E)-4-hydroxy-3-methylbut-2-enyl-diphosphate synthase (flavodoxin) (EC 1.17.7.3). Genes: ispG (PSYPI_01060, F3G1Y2)
  (2E)-4-hydroxy-3-methylbut-2-enyl diphosphate + oxidized [flavodoxin] + H2O + 2 H(+) = 2-C-methyl-D-erythritol 2,4-cyclic diphosphate + reduced [flavodoxin] [RHEA:43604]
